One subsystem of EMBL GEMs Thiothrix disciformis DSM 14473, a genome-scale metabolic model of Thiothrix disciformis DSM 14473: 89 reactions and 52 genes.
The model file names no subsystems; reactions are grouped by the subsystem or pathway that their identifiers have in BiGG, VMH, KEGG or MetaCyc, so a group may be only a fragment of its pathway.

1. Adenylate kinase, EC 2.7.4.3
   AMP + ATP <=> 2 ADP  (cytosol)
   Genes: WP_020395458.1

2. Adentylate kinase (GTP), EC 2.7.4.4
   AMP + GTP <=> ADP + GDP  (cytosol)
   Genes: WP_020395458.1

3. Adenylate cyclase, EC 4.6.1.1
   ATP => CAMP + Diphosphate  (cytosol)

4. 3',5'-cyclic-nucleotide phosphodiesterase, EC 3.1.4.53
   CAMP + H2O => AMP + H+  (cytosol)
   Genes: WP_020394237.1

5. ADPribose diphosphatase, EC 3.6.1.13
   ADPribose + H2O => AMP + 2 H+ + Alpha-D-Ribose 5-phosphate  (cytosol)
   Genes: WP_020394878.1 or WP_020394886.1

6. AMP nucleosidase, EC 3.2.2.4
   AMP + H2O => Adenine + Alpha-D-Ribose 5-phosphate  (cytosol)
   Genes: WP_020395799.1

7. Purine-nucleoside phosphorylase (Deoxyadenosine), EC 2.4.2.1
   Deoxyadenosine + Phosphate <=> 2-Deoxy-D-ribose 1-phosphate + Adenine  (cytosol)

8. Purine-nucleoside phosphorylase (Deoxyinosine), EC 2.4.2.4
   Deoxyinosine + Phosphate <=> 2-Deoxy-D-ribose 1-phosphate + Hypoxanthine  (cytosol)

9. Hypoxanthine dehydrogenase, EC 1.17.1.4
   H2O + Hypoxanthine + Nicotinamide adenine dinucleotide => H+ + Nicotinamide adenine dinucleotide - reduced + Xanthine  (cytosol)
   Genes: WP_020395477.1 or WP_020395479.1 or (WP_020395915.1 and WP_020395916.1)

10. Xanthine dehydrogenase, EC 1.17.1.4
   H2O + Nicotinamide adenine dinucleotide + Xanthine => H+ + Nicotinamide adenine dinucleotide - reduced + Urate  (cytosol)
   Genes: WP_020395477.1 or WP_020395479.1 or (WP_020395915.1 and WP_020395916.1)

11. Xanthine phosphoribosyltransferase, EC 2.4.2.8
   5-Phospho-alpha-D-ribose 1-diphosphate + Xanthine => Diphosphate + Xanthosine 5'-phosphate  (cytosol)
   Genes: WP_020395230.1 or WP_033406306.1

12. 5'-nucleotidase (XMP), EC 3.1.3.5
   H2O + Xanthosine 5'-phosphate => Phosphate + Xanthosine  (cytosol)
   Genes: WP_020394292.1 or WP_020396743.1

13. Xanthosine hydrolase, EC 3.2.2.1
   H2O + Xanthosine => D-Ribose + Xanthine  (cytosol)
   Genes: WP_020395492.1

14. Hypoxanthine phosphoribosyltransferase (Hypoxanthine), EC 2.4.2.8
   Hypoxanthine + 5-Phospho-alpha-D-ribose 1-diphosphate => IMP + Diphosphate  (cytosol)
   Genes: WP_020395230.1 or WP_033406306.1

15. 5'-nucleotidase (IMP), EC 3.1.3.5
   H2O + IMP => Inosine + Phosphate  (cytosol)
   Genes: WP_020396743.1

16. Inosine hydrolase, EC 3.2.2.8
   H2O + Inosine => Hypoxanthine + D-Ribose  (cytosol)
   Genes: WP_020395492.1

17. Ap4A synthetase, EC 2.7.7
   2 ATP + H+ => P1,P4-Bis(5'-adenosyl) tetraphosphate + Diphosphate  (cytosol)
   Genes: WP_020395246.1

18. Ap4A hydrolase, EC 3.6.1.41
   P1,P4-Bis(5'-adenosyl) tetraphosphate + H2O => 2 ADP + 2 H+  (cytosol)
   Genes: WP_020393567.1

19. ATP amine hydrolysis (spontaneous), EC 3.5.4.18
   ATP + H+ + H2O => ITP + Ammonium  (cytosol)
   Genes: none (spontaneous)

20. Adentylate kinase (ITP)
   AMP + ITP <=> ADP + IDP  (cytosol)
   Genes: WP_020395458.1

21. Nucleoside-triphosphatase (ITP), EC 3.6.1.5
   H2O + ITP => H+ + IDP + Phosphate  (cytosol)
   Genes: WP_020393604.1

22. Nucleoside triphosphate pyrophosphorylase (itp), EC 3.6.1.8
   H2O + ITP => H+ + IMP + Diphosphate  (cytosol)
   Genes: WP_020393590.1

23. Cytosine deaminase, EC 3.5.4.1
   Cytosine + H+ + H2O => Ammonium + Uracil  (cytosol)
   Genes: WP_020394575.1

24. Uracil phosphoribosyltransferase, EC 2.4.2.9
   5-Phospho-alpha-D-ribose 1-diphosphate + Uracil => Diphosphate + UMP  (cytosol)
   Genes: WP_033406094.1

25. 5'-nucleotidase (UMP), EC 3.1.3.5
   H2O + UMP => Phosphate + Uridine  (cytosol)
   Genes: WP_020393542.1 or WP_020394292.1 or WP_020396743.1

26. Uridine kinase  ATPUridine, EC 2.7.1.48
   ATP + Uridine => ADP + H+ + UMP  (cytosol)
   Genes: WP_020394060.1 or WP_020395153.1

27. UMP kinase, EC 2.7.4.4
   ATP + UMP <=> ADP + UDP  (cytosol)
   Genes: WP_020396762.1 or WP_026154953.1

28. Uridine kinase (GTP:Uridine), EC 2.7.1.48
   GTP + Uridine => GDP + H+ + UMP  (cytosol)
   Genes: WP_020394060.1 or WP_020395153.1

29. Cytidylate kinase (CMP), EC 2.7.4.25
   ATP + CMP <=> ADP + CDP  (cytosol)
   Genes: WP_026154953.1

30. Nucleoside-diphosphate kinase (ATP:CDP), EC 2.7.4.6
   ATP + CDP <=> ADP + CTP  (cytosol)
   Genes: WP_033406790.1

31. Nucleoside-triphosphatase (CTP), EC 3.6.1.5
   CTP + H2O => CDP + H+ + Phosphate  (cytosol)
   Genes: WP_020393604.1

32. Ribonucleoside-diphosphate reductase (CDP), EC 1.17.4.1
   CDP + Reduced thioredoxin => DCDP + H2O + Oxidized thioredoxin  (cytosol)
   Genes: WP_026155017.1 or (WP_020393697.1 and WP_020393699.1)

33. Cytidylate kinase (dCMP), EC 2.7.4.25
   ATP + DCMP <=> ADP + DCDP  (cytosol)
   Genes: WP_026154953.1

34. Nucleoside-diphosphate kinase (ATP:dCDP), EC 2.7.4.6
   ATP + DCDP <=> ADP + DCTP  (cytosol)
   Genes: WP_033406790.1

35. DCTP deaminase, EC 3.5.4.13
   DCTP + H+ + H2O => DUTP + Ammonium  (cytosol)
   Genes: WP_020395908.1

36. DUTP diphosphatase, EC 3.6.1.23
   DUTP + H2O => DUMP + H+ + Diphosphate  (cytosol)
   Genes: WP_020394038.1

37. 5'-nucleotidase (dUMP), EC 3.1.3.89
   DUMP + H2O => Deoxyuridine + Phosphate  (cytosol)
   Genes: WP_020393542.1 or WP_020394292.1 or WP_020396743.1

38. Deoxyuridine kinase (ATP:Deoxyuridine), EC 2.7.1.21
   ATP + Deoxyuridine => ADP + DUMP + H+  (cytosol)

39. Thymidylate synthase, EC 2.1.1.45
   DUMP + 5,10-Methylenetetrahydrofolate => 7,8-Dihydrofolate + DTMP  (cytosol)
   Genes: WP_020394161.1 or WP_020394941.1

40. DTMP kinase, EC 2.7.4.9
   ATP + DTMP <=> ADP + DTDP  (cytosol)
   Genes: WP_020395740.1

41. Nucleoside-diphosphate kinase (ATP:dTDP), EC 2.7.4.6
   ATP + DTDP <=> ADP + DTTP  (cytosol)
   Genes: WP_033406790.1

42. Nucleoside triphosphate pyrophosphorylase (dttp), EC 3.6.1.19
   DTTP + H2O => DTMP + H+ + Diphosphate  (cytosol)
   Genes: WP_020397001.1

43. 5'-nucleotidase (dTMP), EC 3.1.3.89
   DTMP + H2O => Phosphate + Thymidine  (cytosol)
   Genes: WP_020393542.1 or WP_020394292.1 or WP_020396743.1

44. Thymidine kinase (ATP:thymidine), EC 2.7.1.21
   ATP + Thymidine => ADP + DTMP + H+  (cytosol)

45. Uridylate kinase (dUMP), EC 2.7.4.9
   ATP + DUMP <=> ADP + DUDP  (cytosol)
   Genes: WP_020395740.1 or WP_020396762.1

46. Nucleoside-diphosphate kinase (ATP:dUDP), EC 2.7.4.6
   ATP + DUDP <=> ADP + DUTP  (cytosol)
   Genes: WP_033406790.1

47. Nucleoside triphosphate pyrophosphorylase (dctp), EC 3.6.1.65
   DCTP + H2O => DCMP + H+ + Diphosphate  (cytosol)
   Genes: WP_020397001.1

48. 5'-nucleotidase (dCMP), EC 3.1.3.89
   DCMP + H2O => Deoxycytidine + Phosphate  (cytosol)
   Genes: WP_020394292.1 or WP_020396743.1

49. Nucleoside triphosphate pyrophosphorylase (ctp), EC 3.6.1.8
   CTP + H2O => CMP + H+ + Diphosphate  (cytosol)
   Genes: WP_020397001.1

50. Ribonucleoside triphosphate reductase  CTP, EC 1.17.4.2
   CTP + Reduced thioredoxin => DCTP + H2O + Oxidized thioredoxin  (cytosol)
   Genes: WP_020394474.1

51. Diguanylate cyclase
   2 GTP => 2 Diphosphate + Cyclic diguanosine monophosphate  (cytosol)
   Genes: WP_020394260.1 or WP_020394261.1 or WP_020394728.1 or WP_020395108.1 or WP_020396046.1 or WP_020396583.1 or WP_020396784.1

52. GTP amine hydrolysis (spontaneous)
   GTP + H+ + H2O => Ammonium + XTP  (cytosol)
   Genes: none (spontaneous)

53. Nucleoside triphosphate pyrophosphorylase (xtp), EC 3.6.1.66
   H2O + XTP => H+ + Diphosphate + Xanthosine 5'-phosphate  (cytosol)
   Genes: WP_020393590.1

54. Guanine deaminase, EC 3.5.4.3
   Guanine + H+ + H2O => Ammonium + Xanthine  (cytosol)
   Genes: WP_020395231.1

55. Guanine phosphoribosyltransferase, EC 2.4.2.8
   Guanine + 5-Phospho-alpha-D-ribose 1-diphosphate => GMP + Diphosphate  (cytosol)
   Genes: WP_020395230.1 or WP_033406306.1

56. Guanylate kinase (GMP:ATP), EC 2.7.4.8
   ATP + GMP <=> ADP + GDP  (cytosol)
   Genes: WP_020393719.1

57. 5'-nucleotidase (GMP), EC 3.1.3.5
   GMP + H2O => Guanosine + Phosphate  (cytosol)
   Genes: WP_020394292.1 or WP_020396743.1

58. Linear diguanylate phosphodiesterase
   H2O + 5-Phosphoguanylyl(3->5)guanosine => 2 GMP + H+  (cytosol)

59. Nucleoside-diphosphate kinase (ATP:GDP), EC 2.7.4.6
   ATP + GDP <=> ADP + GTP  (cytosol)
   Genes: WP_033406790.1

60. Nucleoside-diphosphate kinase (ATP:UDP), EC 2.7.4.6
   ATP + UDP <=> ADP + UTP  (cytosol)
   Genes: WP_033406790.1

61. Nucleoside triphosphate pyrophosphorylase (utp), EC 3.6.1.8
   H2O + UTP => H+ + Diphosphate + UMP  (cytosol)
   Genes: WP_020397001.1

62. Ribonucleoside triphosphate reductase  UTP, EC 1.17.4.2
   Reduced thioredoxin + UTP => DUTP + H2O + Oxidized thioredoxin  (cytosol)
   Genes: WP_020394474.1

63. Nicotinate-nucleotide adenylyltransferase, EC 2.7.7.18
   ATP + H+ + Nicotinate D-ribonucleotide <=> Deamino-NAD+ + Diphosphate  (cytosol)
   Genes: WP_020394381.1 or WP_020396466.1

64. 5'-nucleotidase (dIMP)
   DIMP + H2O => Deoxyinosine + Phosphate  (cytosol)
   Genes: WP_020396743.1

65. 5'-nucleotidase (CMP), EC 3.1.3.91
   CMP + H2O => Cytidine + Phosphate  (cytosol)
   Genes: WP_020394292.1 or WP_020396743.1

66. ATP:cytidine 5'-phosphotransferase, EC 2.7.1.48
   ATP + Cytidine => ADP + CMP + H+  (cytosol)
   Genes: WP_020394060.1 or WP_020395153.1

67. Cytidine kinase (GTP), EC 2.7.1.48
   Cytidine + GTP => CMP + GDP + H+  (cytosol)
   Genes: WP_020394060.1 or WP_020395153.1

68. 5'-nucleotidase (AMP), EC 3.1.3.5
   AMP + H2O => Adenosine + Phosphate  (cytosol)
   Genes: WP_020394292.1 or WP_020396743.1

69. Adenosine deaminase, EC 3.5.4.4
   Adenosine + H+ + H2O => Inosine + Ammonium  (cytosol)
   Genes: WP_020396262.1

70. Adenosine kinase, EC 2.7.1.74
   Adenosine + ATP => ADP + AMP + H+  (cytosol)
   Genes: WP_020395458.1 or WP_020396226.1

71. Nucleoside-triphosphatase (GTP), EC 3.6.5.6
   GTP + H2O => GDP + H+ + Phosphate  (cytosol)
   Genes: WP_020393604.1

72. Nucleoside triphosphate pyrophosphorylase (gtp), EC 3.6.1.8
   GTP + H2O => GMP + H+ + Diphosphate  (cytosol)
   Genes: WP_020394253.1 or WP_020397001.1

73. Nucleoside triphosphate pyrophosphorylase (atp), EC 3.6.1.8
   ATP + H2O => AMP + H+ + Diphosphate  (cytosol)
   Genes: WP_020397001.1

74. Ribonucleoside-diphosphate reductase (ADP), EC 1.17.4.1
   ADP + Reduced thioredoxin => DADP + H2O + Oxidized thioredoxin  (cytosol)
   Genes: WP_026155017.1 or (WP_020393697.1 and WP_020393699.1)

75. Deoxyadenylate kinase, EC 2.7.4.3
   ATP + DAMP <=> ADP + DADP  (cytosol)
   Genes: WP_020394142.1 or WP_020395458.1

76. Nucleoside-diphosphate kinase (ATP:dADP), EC 2.7.4.6
   ATP + DADP <=> ADP + DATP  (cytosol)
   Genes: WP_033406790.1

77. Nucleoside triphosphate pyrophosphorylase (datp), EC 3.6.1.19
   DATP + H2O => DAMP + H+ + Diphosphate  (cytosol)
   Genes: WP_020397001.1

78. 5'-nucleotidase (dAMP), EC 3.1.3.89
   DAMP + H2O => Deoxyadenosine + Phosphate  (cytosol)
   Genes: WP_020394292.1 or WP_020396743.1

79. Deoxyadenosine deaminase, EC 3.5.4.4
   Deoxyadenosine + H+ + H2O => Deoxyinosine + Ammonium  (cytosol)
   Genes: WP_020396262.1

80. Ribonucleoside-diphosphate reductase (GDP), EC 1.17.4.1
   GDP + Reduced thioredoxin => DGDP + H2O + Oxidized thioredoxin  (cytosol)
   Genes: WP_026155017.1 or (WP_020393697.1 and WP_020393699.1)

81. Deoxyguanylate kinase (dGMP:ATP), EC 2.7.4.8
   ATP + DGMP <=> ADP + DGDP  (cytosol)
   Genes: WP_020393719.1

82. Nucleoside-diphosphate kinase (ATP:dGDP), EC 2.7.4.6
   ATP + DGDP <=> ADP + DGTP  (cytosol)
   Genes: WP_033406790.1

83. Nucleoside triphosphate pyrophosphorylase (dgtp), EC 3.6.1.19
   DGTP + H2O => DGMP + H+ + Diphosphate  (cytosol)
   Genes: WP_020394253.1 or WP_020397001.1

84. 5'-nucleotidase (dGMP), EC 3.1.3.89
   DGMP + H2O => Deoxyguanosine + Phosphate  (cytosol)
   Genes: WP_020394292.1 or WP_020396743.1

85. Nucleoside triphosphate tripolyhydrolase, EC 3.1.5.1
   DGTP + H2O => Deoxyguanosine + Inorganic triphosphate  (cytosol)
   Genes: WP_020395285.1

86. Ribonucleoside-diphosphate reductase (UDP), EC 1.17.4.1
   Reduced thioredoxin + UDP => DUDP + H2O + Oxidized thioredoxin  (cytosol)
   Genes: WP_026155017.1 or (WP_020393697.1 and WP_020393699.1)

87. Ribonucleoside triphosphate reductase  ATP, EC 1.17.4.2
   ATP + Reduced thioredoxin => DATP + H2O + Oxidized thioredoxin  (cytosol)
   Genes: WP_020394474.1

88. Ribonucleoside triphosphate reductase  GTP, EC 1.17.4.2
   GTP + Reduced thioredoxin => DGTP + H2O + Oxidized thioredoxin  (cytosol)
   Genes: WP_020394474.1

89. Ribonucleoside-triphosphate reductase (GTP) (flavodoxin)
   GTP + Flavodoxin (reduced) - obsolete => DGTP + H2O + Flavodoxin (oxidized) - obsolete  (cytosol)

Genes: WP_020396262.1, WP_020395458.1, WP_020396226.1, WP_020394878.1, WP_020394886.1, WP_020395799.1, WP_020393567.1, WP_020395246.1, WP_020394575.1, WP_020394060.1, WP_020395153.1, WP_026154953.1, WP_020394142.1, WP_020395908.1, WP_020393719.1, WP_020394260.1, WP_020394261.1, WP_020394728.1, WP_020395108.1, WP_020396046.1, WP_020396583.1, WP_020396784.1, WP_020395740.1, WP_020394038.1, WP_020395231.1, WP_020395230.1, WP_033406306.1, WP_020395477.1, WP_020395479.1, WP_020395915.1, WP_020395916.1, WP_020395492.1, WP_033406790.1, WP_020394381.1, WP_020396466.1, WP_020393542.1, WP_020394292.1, WP_020396743.1, WP_020393604.1, WP_020394253.1, WP_020397001.1, WP_020393590.1, WP_020395285.1, WP_020394237.1, WP_026155017.1, WP_020393697.1, WP_020393699.1, WP_020394474.1, WP_020394161.1, WP_020394941.1, WP_020396762.1, WP_033406094.1

Subsystem: Nucleotide Salvage Pathway